Organism: Fusarium fujikuroi IMI 58289. Proteins placed by automatic annotation (unreviewed entries).

Member: tRNA 4-demethylwyosine synthase (AdoMet-dependent) (EC 4.1.3.44). Genes: FFUJ_04682 (S0DRW8)
  N(1)-methylguanosine(37) in tRNA(Phe) + pyruvate + S-adenosyl-L-methionine = 4-demethylwyosine(37) in tRNA(Phe) + 5'-deoxyadenosine + L-methionine + CO2 + H2O [RHEA:36347]
Member: tRNA(Phe) (4-demethylwyosine(37)-C(7)) aminocarboxypropyltransferase (EC 2.5.1.114). Genes: FFUJ_01673 (S0DI65)
  4-demethylwyosine(37) in tRNA(Phe) + S-adenosyl-L-methionine = 4-demethyl-7-[(3S)-3-amino-3-carboxypropyl]wyosine(37) in tRNA(Phe) + S-methyl-5'-thioadenosine + H(+) [RHEA:36355]
Member: tRNA(Phe) {7-[3-amino-3-(methoxycarbonyl)propyl]wyosine(37)-N}-methoxycarbonyltransferase (EC 2.3.1.231); tRNA(Phe) [7-(3-amino-3-carboxypropyl)wyosine(37)-O]-methyltransferase (EC 2.1.1.290). Genes: FFUJ_09757 (S0EM25)
  7-[(3S)-(3-amino-3-methoxycarbonyl)propyl]wyosine(37) in tRNA(Phe) + S-adenosyl-L-methionine + CO2 = wybutosine(37) in tRNA(Phe) + S-adenosyl-L-homocysteine + 2 H(+) [RHEA:37119]
  7-[(3S)-3-amino-3-carboxypropyl]wyosine(37) in tRNA(Phe) + S-adenosyl-L-methionine = 7-[(3S)-(3-amino-3-methoxycarbonyl)propyl]wyosine(37) in tRNA(Phe) + S-adenosyl-L-homocysteine [RHEA:36903]

Pathway: wybutosine-tRNA(Phe) biosynthesis (trna modification) in Fusarium fujikuroi IMI 58289.
